Organism: Pyrococcus furiosus DSM 3638, genome GCF_000007305.1 (Euryarchaeota); 6 of 9 orthologous groups of one pathway present.

- NadB, Aspartate oxidase (COG0029; EC 1.4.3.16): PF_RS09980 (WP_011013118.1, 464 aa)
- NadA, Quinolinate synthase (COG0379; EC 2.5.1.72): PF_RS09985 (WP_011013119.1, 303 aa)
- NadC, Nicotinate-nucleotide pyrophosphorylase (COG0157; EC 2.4.2.19): PF_RS09990 (WP_011013120.1, 276 aa)
- PncB, Nicotinate phosphoribosyltransferase (COG1488; EC 6.3.4.21): PF_RS09620 (WP_011013044.1, 389 aa)
- NadE, NAD+ synthase (COG0171; EC 6.3.1.5): PF_RS00490 (WP_011011210.1, 257 aa)
- NadR, Nicotinamide mononucleotide adenylyltransferase (COG1056; EC 2.7.7.1): PF_RS02355 (WP_011011575.1, 188 aa)
Not found in this genome: NadD (COG1057), PncC (COG1546), NadR3 (COG3172)

Pathway or system: NAD biosynthesis.
